One subsystem of 74940 (GEMsforTrophicLevels), a genome-scale metabolic model of Oncorhynchus tshawytscha: 136 reactions and 179 genes (part 1 of 2).

reaction | equation | compartment | EC | gene rule | PMID
HMR_0931 | arachidonate + H+ + NADPH + O2 => 7-HETE + H2O + NADP+ | cytosol | 1.14.14.1 | ENSOTSG00005000142 or cyp19a1b or ENSOTSG00005006187 or LOC112263839 or ENSOTSG00005006814 or LOC112241748 or LOC112249319 or LOC112252866 or ENSOTSG00005016862 or cyp19a1a or ENSOTSG00005017587 or ENSOTSG00005020489 or ENSOTSG00005020556 or ENSOTSG00005026058 or ENSOTSG00005033113 or ENSOTSG00005044045 or ENSOTSG00005047781 or LOC112214885 or ENSOTSG00005047783 or LOC121841882 | -
HMR_0932 | arachidonate + H+ + NADPH + O2 => 8-HETE + H2O + NADP+ | cytosol | 1.14.14.1 | ENSOTSG00005000142 or cyp19a1b or ENSOTSG00005006187 or LOC112263839 or ENSOTSG00005006814 or LOC112241748 or LOC112249319 or LOC112252866 or ENSOTSG00005016862 or cyp19a1a or ENSOTSG00005017587 or ENSOTSG00005020489 or ENSOTSG00005020556 or ENSOTSG00005026058 or ENSOTSG00005033113 or ENSOTSG00005044045 or ENSOTSG00005047781 or LOC112214885 or ENSOTSG00005047783 or LOC121841882 | -
HMR_0933 | arachidonate + H+ + NADPH + O2 => 9-HETE + H2O + NADP+ | cytosol | 1.14.14.1 | ENSOTSG00005000142 or cyp19a1b or ENSOTSG00005006187 or LOC112263839 or ENSOTSG00005006814 or LOC112241748 or LOC112249319 or LOC112252866 or ENSOTSG00005016862 or cyp19a1a or ENSOTSG00005017587 or ENSOTSG00005020489 or ENSOTSG00005020556 or ENSOTSG00005026058 or ENSOTSG00005033113 or ENSOTSG00005044045 or ENSOTSG00005047781 or LOC112214885 or ENSOTSG00005047783 or LOC121841882 | -
HMR_0934 | arachidonate + H+ + NADPH + O2 => 10-HETE + H2O + NADP+ | cytosol | 1.14.14.1 | ENSOTSG00005000142 or cyp19a1b or ENSOTSG00005006187 or LOC112263839 or ENSOTSG00005006814 or LOC112241748 or LOC112249319 or LOC112252866 or ENSOTSG00005016862 or cyp19a1a or ENSOTSG00005017587 or ENSOTSG00005020489 or ENSOTSG00005020556 or ENSOTSG00005026058 or ENSOTSG00005033113 or ENSOTSG00005044045 or ENSOTSG00005047781 or LOC112214885 or ENSOTSG00005047783 or LOC121841882 | -
HMR_0935 | arachidonate + H+ + NADPH + O2 => 11-HETE + H2O + NADP+ | cytosol | 1.14.14.1 | ENSOTSG00005000142 or cyp19a1b or ENSOTSG00005006187 or LOC112263839 or ENSOTSG00005006814 or LOC112241748 or LOC112249319 or LOC112252866 or ENSOTSG00005016862 or cyp19a1a or ENSOTSG00005017587 or ENSOTSG00005020489 or ENSOTSG00005020556 or ENSOTSG00005026058 or ENSOTSG00005033113 or ENSOTSG00005044045 or ENSOTSG00005047781 or LOC112214885 or ENSOTSG00005047783 or LOC121841882 | -
HMR_0936 | arachidonate + H+ + NADPH + O2 => 13-HETE + H2O + NADP+ | cytosol | 1.14.14.1 | ENSOTSG00005000142 or cyp19a1b or ENSOTSG00005006187 or LOC112263839 or ENSOTSG00005006814 or LOC112241748 or LOC112249319 or LOC112252866 or ENSOTSG00005016862 or cyp19a1a or ENSOTSG00005017587 or ENSOTSG00005020489 or ENSOTSG00005020556 or ENSOTSG00005026058 or ENSOTSG00005033113 or ENSOTSG00005044045 or ENSOTSG00005047781 or LOC112214885 or ENSOTSG00005047783 or LOC121841882 | -
HMR_0937 | arachidonate + H+ + NADPH + O2 => 16(R)-HETE + H2O + NADP+ | cytosol | 1.14.14.1 | ENSOTSG00005000142 or cyp19a1b or ENSOTSG00005006187 or LOC112263839 or ENSOTSG00005006814 or LOC112241748 or LOC112249319 or LOC112252866 or ENSOTSG00005016862 or cyp19a1a or ENSOTSG00005017587 or ENSOTSG00005020489 or ENSOTSG00005020556 or ENSOTSG00005026058 or ENSOTSG00005033113 or ENSOTSG00005044045 or ENSOTSG00005047781 or LOC112214885 or ENSOTSG00005047783 or LOC121841882 | -
HMR_0938 | arachidonate + H+ + NADPH + O2 => 17-HETE + H2O + NADP+ | cytosol | 1.14.14.1 | ENSOTSG00005000142 or cyp19a1b or ENSOTSG00005006187 or LOC112263839 or ENSOTSG00005006814 or LOC112241748 or LOC112249319 or LOC112252866 or ENSOTSG00005016862 or cyp19a1a or ENSOTSG00005017587 or ENSOTSG00005020489 or ENSOTSG00005020556 or ENSOTSG00005026058 or ENSOTSG00005033113 or ENSOTSG00005044045 or ENSOTSG00005047781 or LOC112214885 or ENSOTSG00005047783 or LOC121841882 | -
HMR_0939 | arachidonate + H+ + NADPH + O2 => 18-HETE + H2O + NADP+ | cytosol | 1.14.14.1 | ENSOTSG00005000142 or cyp19a1b or ENSOTSG00005006187 or LOC112263839 or ENSOTSG00005006814 or LOC112241748 or LOC112249319 or LOC112252866 or ENSOTSG00005016862 or cyp19a1a or ENSOTSG00005017587 or ENSOTSG00005020489 or ENSOTSG00005020556 or ENSOTSG00005026058 or ENSOTSG00005033113 or ENSOTSG00005044045 or ENSOTSG00005047781 or LOC112214885 or ENSOTSG00005047783 or LOC121841882 | -
HMR_0940 | arachidonate + H+ + NADPH + O2 => 19(S)-HETE + H2O + NADP+ | cytosol | 1.14.14.1 | ENSOTSG00005000142 or cyp19a1b or ENSOTSG00005006187 or LOC112263839 or ENSOTSG00005006814 or LOC112241748 or LOC112249319 or LOC112252866 or ENSOTSG00005016862 or cyp19a1a or ENSOTSG00005017587 or ENSOTSG00005020489 or ENSOTSG00005020556 or ENSOTSG00005026058 or ENSOTSG00005033113 or ENSOTSG00005044045 or ENSOTSG00005047781 or LOC112214885 or ENSOTSG00005047783 or LOC121841882 | -
HMR_0941 | arachidonate + H+ + NADPH + O2 => 20-hydroxy-arachidonate + H2O + NADP+ | cytosol | 1.14.15.3 | ENSOTSG00005000142 or ENSOTSG00005006187 or ENSOTSG00005006814 or ENSOTSG00005026058 or ENSOTSG00005033113 | -
Unspecific Monooxygenase | arachidonate + H+ + NADPH + O2 => 5,6-EET + H2O + NADP+ | cytosol | 1.14.14.1 | ENSOTSG00005000142 or cyp19a1b or ENSOTSG00005006187 or LOC112263839 or ENSOTSG00005006814 or LOC112241748 or LOC112249319 or LOC112252866 or ENSOTSG00005016862 or cyp19a1a or ENSOTSG00005017587 or ENSOTSG00005020489 or ENSOTSG00005020556 or ENSOTSG00005026058 or ENSOTSG00005033113 or ENSOTSG00005044045 or ENSOTSG00005047781 or LOC112214885 or ENSOTSG00005047783 or LOC121841882 | -
HMR_0945 | 5,6-EET + H2O => 5,6-DHET | cytosol | 3.3.2.9, 3.3.2.10 | LOC112256950 or ephx5 | -
HMR_0943 | arachidonate + FADH2 + O2 => 5,6-EET + FAD + H2O | cytosol | 1.14.14.1 | ENSOTSG00005000142 or cyp19a1b or ENSOTSG00005006187 or LOC112263839 or ENSOTSG00005006814 or LOC112241748 or LOC112249319 or LOC112252866 or ENSOTSG00005016862 or cyp19a1a or ENSOTSG00005017587 or ENSOTSG00005020489 or ENSOTSG00005020556 or ENSOTSG00005026058 or ENSOTSG00005033113 or ENSOTSG00005044045 or ENSOTSG00005047781 or LOC112214885 or ENSOTSG00005047783 or LOC121841882 | 8651708
HMR_0944 | arachidonate + FADH2 + O2 => 5,6-EET + FAD + H2O | endoplasmic reticulum | 1.14.14.1 | ENSOTSG00005000142 or cyp19a1b or ENSOTSG00005006187 or LOC112263839 or ENSOTSG00005006814 or LOC112241748 or LOC112249319 or LOC112252866 or ENSOTSG00005016862 or cyp19a1a or ENSOTSG00005017587 or ENSOTSG00005020489 or ENSOTSG00005020556 or ENSOTSG00005026058 or ENSOTSG00005033113 or ENSOTSG00005044045 or ENSOTSG00005047781 or LOC112214885 or ENSOTSG00005047783 or LOC121841882 | 8651708
Unspecific Monooxygenase | arachidonate + H+ + NADPH + O2 => 8,9-EET + H2O + NADP+ | cytosol | 1.14.14.1 | ENSOTSG00005000142 or cyp19a1b or ENSOTSG00005006187 or LOC112263839 or ENSOTSG00005006814 or LOC112241748 or LOC112249319 or LOC112252866 or ENSOTSG00005016862 or cyp19a1a or ENSOTSG00005017587 or ENSOTSG00005020489 or ENSOTSG00005020556 or ENSOTSG00005026058 or ENSOTSG00005033113 or ENSOTSG00005044045 or ENSOTSG00005047781 or LOC112214885 or ENSOTSG00005047783 or LOC121841882 | -
HMR_0949 | 8,9-EET + H2O => 8,9-DHET | cytosol | 3.3.2.9, 3.3.2.10 | LOC112256950 or ephx5 | -
HMR_0947 | arachidonate + FADH2 + O2 => 8,9-EET + FAD + H2O | cytosol | 1.14.14.1 | ENSOTSG00005000142 or cyp19a1b or ENSOTSG00005006187 or LOC112263839 or ENSOTSG00005006814 or LOC112241748 or LOC112249319 or LOC112252866 or ENSOTSG00005016862 or cyp19a1a or ENSOTSG00005017587 or ENSOTSG00005020489 or ENSOTSG00005020556 or ENSOTSG00005026058 or ENSOTSG00005033113 or ENSOTSG00005044045 or ENSOTSG00005047781 or LOC112214885 or ENSOTSG00005047783 or LOC121841882 | 8651708
HMR_0948 | arachidonate + FADH2 + O2 => 8,9-EET + FAD + H2O | endoplasmic reticulum | 1.14.14.1 | ENSOTSG00005000142 or cyp19a1b or ENSOTSG00005006187 or LOC112263839 or ENSOTSG00005006814 or LOC112241748 or LOC112249319 or LOC112252866 or ENSOTSG00005016862 or cyp19a1a or ENSOTSG00005017587 or ENSOTSG00005020489 or ENSOTSG00005020556 or ENSOTSG00005026058 or ENSOTSG00005033113 or ENSOTSG00005044045 or ENSOTSG00005047781 or LOC112214885 or ENSOTSG00005047783 or LOC121841882 | 8651708
HMR 0950 | arachidonate + H+ + NADPH + O2 => 11,12-EET + H2O + NADP+ | cytosol | 1.14.14.1 | ENSOTSG00005000142 or cyp19a1b or ENSOTSG00005006187 or LOC112263839 or ENSOTSG00005006814 or LOC112241748 or LOC112249319 or LOC112252866 or ENSOTSG00005016862 or cyp19a1a or ENSOTSG00005017587 or ENSOTSG00005020489 or ENSOTSG00005020556 or ENSOTSG00005026058 or ENSOTSG00005033113 or ENSOTSG00005044045 or ENSOTSG00005047781 or LOC112214885 or ENSOTSG00005047783 or LOC121841882 | -
HMR_0953 | 11,12-EET + H2O => 11,12-DHET | cytosol | 3.3.2.9, 3.3.2.10 | LOC112256950 or ephx5 | -
HMR_1065 | 11,12-EET + ATP + CoA + 2 H2O + NAD+ + O2 => 9,10-epoxy-(6Z,12Z)-octadecadienoic acid + acetyl-CoA + AMP + H2O2 + NADH + PPi | cytosol | 1.1.1.35, 1.3.3.6, 2.3.1.154, 2.3.1.16, 3.1.2.2, 4.2.1.17, 5.1.99.4, 6.2.1.- | ENSOTSG00005000194 or ENSOTSG00005000872 or amacr or ENSOTSG00005004372 or LOC112249120 or LOC112256902 or ENSOTSG00005009862 or hsd17b10 or hsd17b4 or acaa2 or hadhb or acot8 or ENSOTSG00005018862 or ENSOTSG00005019040 or ENSOTSG00005019098 or LOC112248600 or ENSOTSG00005019584 or acsf3 or ENSOTSG00005020114 or ENSOTSG00005020279 or acaa1 or ENSOTSG00005021189 or ENSOTSG00005022124 or ENSOTSG00005024466 or ENSOTSG00005024468 or acox1 or acot7 or ENSOTSG00005027398 or LOC112236707 or ENSOTSG00005029579 or LOC112257384 or aasdh or acsf2 or hadhab or acox3 or ENSOTSG00005039248 or LOC112235516 or LOC112264155 or LOC112247300 or LOC112247000 or echs1 | -
HMR_1066 | 9,10-epoxy-(6Z,12Z)-octadecadienoic acid + ATP + CoA + 2 H2O + NAD+ + O2 => 7,8-epoxy-(4Z,10Z)-hexadecadienoic acid + acetyl-CoA + AMP + 2 H+ + H2O2 + NADH + PPi | cytosol | 1.1.1.35, 1.3.3.6, 2.3.1.154, 2.3.1.16, 3.1.2.2, 4.2.1.17, 5.1.99.4, 6.2.1.- | ENSOTSG00005000194 or ENSOTSG00005000872 or amacr or ENSOTSG00005004372 or LOC112249120 or LOC112256902 or ENSOTSG00005009862 or hsd17b10 or hsd17b4 or acaa2 or hadhb or acot8 or ENSOTSG00005018862 or ENSOTSG00005019040 or ENSOTSG00005019098 or LOC112248600 or ENSOTSG00005019584 or acsf3 or ENSOTSG00005020114 or ENSOTSG00005020279 or acaa1 or ENSOTSG00005021189 or ENSOTSG00005022124 or ENSOTSG00005024466 or ENSOTSG00005024468 or acox1 or acot7 or ENSOTSG00005027398 or LOC112236707 or ENSOTSG00005029579 or LOC112257384 or aasdh or acsf2 or hadhab or acox3 or ENSOTSG00005039248 or LOC112235516 or LOC112264155 or LOC112247300 or LOC112247000 or echs1 | -
HMR_1067 | 7,8-epoxy-(4Z,10Z)-hexadecadienoic acid + ATP + CoA + 2 H2O + NAD+ + O2 => 5,6-epoxy-(8Z)-tetradecenoic acid + acetyl-CoA + AMP + H2O2 + NADH + PPi | cytosol | 1.1.1.35, 1.3.3.6, 2.3.1.154, 2.3.1.16, 3.1.2.2, 4.2.1.17, 5.1.99.4, 6.2.1.- | ENSOTSG00005000194 or ENSOTSG00005000872 or amacr or ENSOTSG00005004372 or LOC112249120 or LOC112256902 or ENSOTSG00005009862 or hsd17b10 or hsd17b4 or acaa2 or hadhb or acot8 or ENSOTSG00005018862 or ENSOTSG00005019040 or ENSOTSG00005019098 or LOC112248600 or ENSOTSG00005019584 or acsf3 or ENSOTSG00005020114 or ENSOTSG00005020279 or acaa1 or ENSOTSG00005021189 or ENSOTSG00005022124 or ENSOTSG00005024466 or ENSOTSG00005024468 or acox1 or acot7 or ENSOTSG00005027398 or LOC112236707 or ENSOTSG00005029579 or LOC112257384 or aasdh or acsf2 or hadhab or acox3 or ENSOTSG00005039248 or LOC112235516 or LOC112264155 or LOC112247300 or LOC112247000 or echs1 | -
HMR_0951 | arachidonate + FADH2 + O2 => 11,12-EET + FAD + H2O | cytosol | 1.14.14.1 | ENSOTSG00005000142 or cyp19a1b or ENSOTSG00005006187 or LOC112263839 or ENSOTSG00005006814 or LOC112241748 or LOC112249319 or LOC112252866 or ENSOTSG00005016862 or cyp19a1a or ENSOTSG00005017587 or ENSOTSG00005020489 or ENSOTSG00005020556 or ENSOTSG00005026058 or ENSOTSG00005033113 or ENSOTSG00005044045 or ENSOTSG00005047781 or LOC112214885 or ENSOTSG00005047783 or LOC121841882 | 8651708
HMR 0954 | arachidonate + H+ + NADPH + O2 => 14,15-EET + H2O + NADP+ | cytosol | 1.14.14.1 | ENSOTSG00005000142 or cyp19a1b or ENSOTSG00005006187 or LOC112263839 or ENSOTSG00005006814 or LOC112241748 or LOC112249319 or LOC112252866 or ENSOTSG00005016862 or cyp19a1a or ENSOTSG00005017587 or ENSOTSG00005020489 or ENSOTSG00005020556 or ENSOTSG00005026058 or ENSOTSG00005033113 or ENSOTSG00005044045 or ENSOTSG00005047781 or LOC112214885 or ENSOTSG00005047783 or LOC121841882 | -
HMR_0957 | 14,15-EET + H2O => 14,15-DHET | cytosol | 3.3.2.9, 3.3.2.10 | LOC112256950 or ephx5 | -
HMR_1068 | 14,15-EET + ATP + CoA + 2 H2O + NAD+ + O2 => 12,13-epoxy-(6Z,9Z)-octadecadienoic acid + acetyl-CoA + AMP + H2O2 + NADH + PPi | cytosol | 1.1.1.35, 1.3.3.6, 2.3.1.154, 2.3.1.16, 3.1.2.2, 4.2.1.17, 5.1.99.4, 6.2.1.- | ENSOTSG00005000194 or ENSOTSG00005000872 or amacr or ENSOTSG00005004372 or LOC112249120 or LOC112256902 or ENSOTSG00005009862 or hsd17b10 or hsd17b4 or acaa2 or hadhb or acot8 or ENSOTSG00005018862 or ENSOTSG00005019040 or ENSOTSG00005019098 or LOC112248600 or ENSOTSG00005019584 or acsf3 or ENSOTSG00005020114 or ENSOTSG00005020279 or acaa1 or ENSOTSG00005021189 or ENSOTSG00005022124 or ENSOTSG00005024466 or ENSOTSG00005024468 or acox1 or acot7 or ENSOTSG00005027398 or LOC112236707 or ENSOTSG00005029579 or LOC112257384 or aasdh or acsf2 or hadhab or acox3 or ENSOTSG00005039248 or LOC112235516 or LOC112264155 or LOC112247300 or LOC112247000 or echs1 | -
HMR_1069 | 12,13-epoxy-(6Z,9Z)-octadecadienoic acid + ATP + CoA + 2 H2O + NAD+ + O2 => 10,11-epoxy-(4Z,7Z)-hexadecadienoic acid + acetyl-CoA + AMP + 2 H+ + H2O2 + NADH + PPi | cytosol | 1.1.1.35, 1.3.3.6, 2.3.1.154, 2.3.1.16, 3.1.2.2, 4.2.1.17, 5.1.99.4, 6.2.1.- | ENSOTSG00005000194 or ENSOTSG00005000872 or amacr or ENSOTSG00005004372 or LOC112249120 or LOC112256902 or ENSOTSG00005009862 or hsd17b10 or hsd17b4 or acaa2 or hadhb or acot8 or ENSOTSG00005018862 or ENSOTSG00005019040 or ENSOTSG00005019098 or LOC112248600 or ENSOTSG00005019584 or acsf3 or ENSOTSG00005020114 or ENSOTSG00005020279 or acaa1 or ENSOTSG00005021189 or ENSOTSG00005022124 or ENSOTSG00005024466 or ENSOTSG00005024468 or acox1 or acot7 or ENSOTSG00005027398 or LOC112236707 or ENSOTSG00005029579 or LOC112257384 or aasdh or acsf2 or hadhab or acox3 or ENSOTSG00005039248 or LOC112235516 or LOC112264155 or LOC112247300 or LOC112247000 or echs1 | -
HMR_1070 | 10,11-epoxy-(4Z,7Z)-hexadecadienoic acid + ATP + CoA + H+ + 2 H2O + NAD+ + O2 => 8,9-epoxy-(5Z)-tetradecenoic acid + acetyl-CoA + AMP + H2O2 + NADH + PPi | cytosol | 1.1.1.35, 1.3.3.6, 2.3.1.154, 2.3.1.16, 3.1.2.2, 4.2.1.17, 5.1.99.4, 6.2.1.- | ENSOTSG00005000194 or ENSOTSG00005000872 or amacr or ENSOTSG00005004372 or LOC112249120 or LOC112256902 or ENSOTSG00005009862 or hsd17b10 or hsd17b4 or acaa2 or hadhb or acot8 or ENSOTSG00005018862 or ENSOTSG00005019040 or ENSOTSG00005019098 or LOC112248600 or ENSOTSG00005019584 or acsf3 or ENSOTSG00005020114 or ENSOTSG00005020279 or acaa1 or ENSOTSG00005021189 or ENSOTSG00005022124 or ENSOTSG00005024466 or ENSOTSG00005024468 or acox1 or acot7 or ENSOTSG00005027398 or LOC112236707 or ENSOTSG00005029579 or LOC112257384 or aasdh or acsf2 or hadhab or acox3 or ENSOTSG00005039248 or LOC112235516 or LOC112264155 or LOC112247300 or LOC112247000 or echs1 | -
HMR_0955 | arachidonate + FADH2 + O2 => 14,15-EET + FAD + H2O | cytosol | 1.14.14.1 | ENSOTSG00005000142 or cyp19a1b or ENSOTSG00005006187 or LOC112263839 or ENSOTSG00005006814 or LOC112241748 or LOC112249319 or LOC112252866 or ENSOTSG00005016862 or cyp19a1a or ENSOTSG00005017587 or ENSOTSG00005020489 or ENSOTSG00005020556 or ENSOTSG00005026058 or ENSOTSG00005033113 or ENSOTSG00005044045 or ENSOTSG00005047781 or LOC112214885 or ENSOTSG00005047783 or LOC121841882 | 8651708
HMR_0956 | arachidonate + FADH2 + O2 => 14,15-EET + FAD + H2O | endoplasmic reticulum | 1.14.14.1 | ENSOTSG00005000142 or cyp19a1b or ENSOTSG00005006187 or LOC112263839 or ENSOTSG00005006814 or LOC112241748 or LOC112249319 or LOC112252866 or ENSOTSG00005016862 or cyp19a1a or ENSOTSG00005017587 or ENSOTSG00005020489 or ENSOTSG00005020556 or ENSOTSG00005026058 or ENSOTSG00005033113 or ENSOTSG00005044045 or ENSOTSG00005047781 or LOC112214885 or ENSOTSG00005047783 or LOC121841882 | 8651708
HMR_0958 | arachidonate + O2 => 5(S)-HPETE | cytosol | 1.13.11.34 | LOC112253187 or LOC112256283 | 3118366, 3164719, 3006030
HMR_0959 | 5(S)-HPETE => H2O + leukotriene A4 | cytosol | 1.13.11.34 | LOC112253187 or LOC112256283 | 3164719, 3118366, 3006030
Glutathione Peroxidase | 5(S)-HPETE + 2 GSH => 5(S)-HETE + GSSG + H2O | cytosol | 1.11.1.9 | ENSOTSG00005001230 or gpx2 or ENSOTSG00005010024 or ENSOTSG00005013218 or ENSOTSG00005014713 or ENSOTSG00005019391 or ENSOTSG00005019538 or ENSOTSG00005020080 or ENSOTSG00005020275 or ENSOTSG00005021190 or LOC112240611 or ENSOTSG00005033856 or LOC112252227 or ENSOTSG00005043156 or ENSOTSG00005043953 | -
HMR_0961 | 5(S)-HETE + 2 H+ + O2 => H2O + leukotriene B4 | cytosol | 1.13.11.31 | ENSOTSG00005011051 or alox12 | 1326548, 7929234
Carbonyl Reductase (NADPH) | leukotriene B4 + NADP+ <=> 5-oxo-12-HETE + H+ + NADPH | cytosol | 1.1.1.184 | ENSOTSG00005000455 or zgc:113054 or ENSOTSG00005003922 or zgc:65997 or LOC112235592 or zgc:158868 or ENSOTSG00005018068 or ENSOTSG00005018088 or ENSOTSG00005018117 or ENSOTSG00005018364 or ENSOTSG00005018470 or ENSOTSG00005018798 or ENSOTSG00005018922 or ENSOTSG00005019104 or ENSOTSG00005019487 or ENSOTSG00005019589 or ENSOTSG00005019635 or ENSOTSG00005019673 or ENSOTSG00005020042 or ENSOTSG00005020063 or ENSOTSG00005020277 or ENSOTSG00005020707 or ENSOTSG00005020709 or ENSOTSG00005020837 or ENSOTSG00005020888 or ENSOTSG00005020907 or zgc:101858 or ENSOTSG00005020928 or ENSOTSG00005021024 or ENSOTSG00005021043 or ENSOTSG00005021070 or ENSOTSG00005021218 or ENSOTSG00005021255 or si:dkey-12e7.4 or ENSOTSG00005022075 or ENSOTSG00005024451 or ENSOTSG00005024472 or ENSOTSG00005024475 or ENSOTSG00005024483 or ENSOTSG00005024528 or LOC112214630 or ENSOTSG00005026216 or ENSOTSG00005029466 or cbr1 or zgc:110339 or LOC112247371 or ENSOTSG00005047139 or ENSOTSG00005047140 | 1326548, 7929234
HMR 0979 | 5-oxo-12-HETE <=> 5-oxo-6-trans-LTB4 | cytosol | - | - | 1326548, 7929234
Carbonyl Reductase (NADPH) | 5,12-DiHETE + NADP+ <=> 5-oxo-12-HETE + H+ + NADPH | cytosol | 1.1.1.184 | ENSOTSG00005000455 or zgc:113054 or ENSOTSG00005003922 or zgc:65997 or LOC112235592 or zgc:158868 or ENSOTSG00005018068 or ENSOTSG00005018088 or ENSOTSG00005018117 or ENSOTSG00005018364 or ENSOTSG00005018470 or ENSOTSG00005018798 or ENSOTSG00005018922 or ENSOTSG00005019104 or ENSOTSG00005019487 or ENSOTSG00005019589 or ENSOTSG00005019635 or ENSOTSG00005019673 or ENSOTSG00005020042 or ENSOTSG00005020063 or ENSOTSG00005020277 or ENSOTSG00005020707 or ENSOTSG00005020709 or ENSOTSG00005020837 or ENSOTSG00005020888 or ENSOTSG00005020907 or zgc:101858 or ENSOTSG00005020928 or ENSOTSG00005021024 or ENSOTSG00005021043 or ENSOTSG00005021070 or ENSOTSG00005021218 or ENSOTSG00005021255 or si:dkey-12e7.4 or ENSOTSG00005022075 or ENSOTSG00005024451 or ENSOTSG00005024472 or ENSOTSG00005024475 or ENSOTSG00005024483 or ENSOTSG00005024528 or LOC112214630 or ENSOTSG00005026216 or ENSOTSG00005029466 or cbr1 or zgc:110339 or LOC112247371 or ENSOTSG00005047139 or ENSOTSG00005047140 | 7929234, 1326548
Leukotriene-B4 20-Monooxygenase | H+ + leukotriene B4 + NADPH + O2 => 5,12,20-TriHETE + H2O + NADP+ | cytosol | 1.14.13.30 | - | 10224163, 2377602, 9837935
HMR_0969 | 5(S)-HETE + H+ + NADPH + O2 => 20-hydroxy-5S-HETE + H2O + NADP+ | cytosol | 1.14.13.30 | ENSOTSG00005000142 or ENSOTSG00005006187 or ENSOTSG00005006814 or ENSOTSG00005026058 or ENSOTSG00005033113 | 7929234, 1326548
HMR_0971 | 5(S)-HETE + 2 H+ + O2 => 5,15-DiHETE + H2O | cytosol | 1.13.11.34 | LOC112253187 or LOC112256283 | 1326548, 7929234
HMR_0973 | 5(S)-HETE + NADP+ <=> 5-oxo-ETE + H+ + NADPH | cytosol | 1.1.1.184 | ENSOTSG00005000455 or zgc:113054 or ENSOTSG00005003922 or zgc:65997 or LOC112235592 or zgc:158868 or ENSOTSG00005018068 or ENSOTSG00005018088 or ENSOTSG00005018117 or ENSOTSG00005018364 or ENSOTSG00005018470 or ENSOTSG00005018798 or ENSOTSG00005018922 or ENSOTSG00005019104 or ENSOTSG00005019487 or ENSOTSG00005019589 or ENSOTSG00005019635 or ENSOTSG00005019673 or ENSOTSG00005020042 or ENSOTSG00005020063 or ENSOTSG00005020277 or ENSOTSG00005020707 or ENSOTSG00005020709 or ENSOTSG00005020837 or ENSOTSG00005020888 or ENSOTSG00005020907 or zgc:101858 or ENSOTSG00005020928 or ENSOTSG00005021024 or ENSOTSG00005021043 or ENSOTSG00005021070 or ENSOTSG00005021218 or ENSOTSG00005021255 or si:dkey-12e7.4 or ENSOTSG00005022075 or ENSOTSG00005024451 or ENSOTSG00005024472 or ENSOTSG00005024475 or ENSOTSG00005024483 or ENSOTSG00005024528 or LOC112214630 or ENSOTSG00005026216 or ENSOTSG00005029466 or cbr1 or zgc:110339 or LOC112247371 or ENSOTSG00005047139 or ENSOTSG00005047140 | 1326548, 7929234
HMR_0976 | 5-oxo-ETE + 2 H+ + O2 => 5-oxo-12-HETE + H2O | cytosol | 1.13.11.31 | ENSOTSG00005011051 or alox12 | 7929234, 1326548
Arachidonate 12-Lipoxygenase | 2 5-oxo-ETE + O2 => 2 5-oxo-12-HETE | cytosol | 1.13.11.31 | ENSOTSG00005011051 or alox12 | 1326548, 7929234

Subsystem: Arachidonic acid metabolism